A KEGG organism pathway
Organism: Streptococcus macedonicus (Prokaryotes > Bacteria > Bacilli > Streptococcus)
The steps and any description are KEGG's general ones. This genome's genes are matched to them by orthology.

Reaction sequence 1
(1) Tetrahydrofolate <=> 5,10-Methylenetetrahydrofolate. 5,10-Methylenetetrahydrofolate + Glycine + H2O <=> Tetrahydrofolate + L-Serine (R00945, EC 2.1.2.1). Catalysed by glycine hydroxymethyltransferase: glyA (SMA_0967).
(2) 5,10-Methylenetetrahydrofolate <=> 5,10-Methenyltetrahydrofolate. 5,10-Methylenetetrahydrofolate + NADP+ <=> 5,10-Methenyltetrahydrofolate + NADPH (R01220, EC 1.5.1.5). Catalysed by methylenetetrahydrofolate dehydrogenase (NADP+) / methenyltetrahydrofolate cyclohydrolase: folD (SMA_0581).
(3) 5,10-Methenyltetrahydrofolate <=> 10-Formyltetrahydrofolate. 5,10-Methenyltetrahydrofolate + H2O <=> 10-Formyltetrahydrofolate + H+ (R01655, EC 3.5.4.9). Catalysed by methylenetetrahydrofolate dehydrogenase (NADP+) / methenyltetrahydrofolate cyclohydrolase: folD.
(4) 10-Formyltetrahydrofolate <=> Tetrahydrofolate. Tetrahydrofolate + Formate + ATP <=> ADP + Orthophosphate + 10-Formyltetrahydrofolate (R00943, EC 6.3.4.3). Catalysed by formate--tetrahydrofolate ligase: fhs (SMA_1035).

Further reactions
* L-Methionine => S-Adenosyl-L-methionine. Orthophosphate + Diphosphate + S-Adenosyl-L-methionine <=> ATP + L-Methionine + H2O (R00177, EC 2.5.1.6). Catalysed by S-adenosylmethionine synthetase: metK (SMA_0709).
* 5-Methyltetrahydrofolate <=> Tetrahydrofolate. 5-Methyltetrahydrofolate + L-Homocysteine <=> Tetrahydrofolate + L-Methionine (R00946, EC 2.1.1.13). Catalysed by methionine synthase / methylenetetrahydrofolate reductase (NADH): SMA_1241.
* 5,10-Methylenetetrahydrofolate <=> Dihydrofolate. dUMP + 5,10-Methylenetetrahydrofolate <=> Dihydrofolate + dTMP (R02101, EC 2.1.1.45). Catalysed by thymidylate synthase: thyA (SMA_1187).
* Dihydrofolate <=> Tetrahydrofolate. Tetrahydrofolate + NAD+ <=> Dihydrofolate + NADH + H+ (R00936, EC 1.5.1.3). Catalysed by dihydrofolate reductase: dhfR (SMA_1186).
* Dihydrofolate <=> Tetrahydrofolate. Tetrahydrofolate + NADP+ <=> Dihydrofolate + NADPH + H+ (R00939, EC 1.5.1.3). Catalysed by dihydrofolate reductase: dhfR.
* 5,10-Methylenetetrahydrofolate => 5-Methyltetrahydrofolate. 5-Methyltetrahydrofolate + NAD+ <=> 5,10-Methylenetetrahydrofolate + NADH + H+ (R07168, EC 1.5.1.54). Catalysed by methionine synthase / methylenetetrahydrofolate reductase (NADH): SMA_1241.
* Folinic acid => 5,10-Methenyltetrahydrofolate. ATP + Folinic acid + H+ <=> ADP + Orthophosphate + 5,10-Methenyltetrahydrofolate (R02301, EC 6.3.3.2). Catalysed by 5-formyltetrahydrofolate cyclo-ligase: SMA_2056.
* 5,10-Methenyltetrahydrofolate => Tetrahydrofolate. 5'-Phosphoribosylglycinamide + 5,10-Methenyltetrahydrofolate + H2O <=> 5'-Phosphoribosyl-N-formylglycinamide + Tetrahydrofolate (R04326, EC 2.1.2.2). Catalysed by phosphoribosylglycinamide formyltransferase 1: purN (SMA_0032).
* 10-Formyltetrahydrofolate <=> Tetrahydrofolate. 10-Formyltetrahydrofolate + 5'-Phosphoribosylglycinamide <=> Tetrahydrofolate + 5'-Phosphoribosyl-N-formylglycinamide (R04325, EC 2.1.2.2). Catalysed by phosphoribosylglycinamide formyltransferase 1: purN.
* 10-Formyltetrahydrofolate <=> Tetrahydrofolate. 10-Formyltetrahydrofolate + 1-(5'-Phosphoribosyl)-5-amino-4-imidazolecarboxamide <=> Tetrahydrofolate + 1-(5'-Phosphoribosyl)-5-formamido-4-imidazolecarboxamide (R04560, EC 2.1.2.3). Catalysed by phosphoribosylaminoimidazolecarboxamide formyltransferase / IMP cyclohydrolase: purH (SMA_0034).
* L-Homocysteine => L-Methionine. S-Methyl-L-methionine + L-Homocysteine <=> 2 L-Methionine (R11063, EC 2.1.1.10). Catalysed by homocysteine S-methyltransferase: ybgG (SMA_1181).
* Folate => Tetrahydrofolate. Tetrahydrofolate + 2 NAD+ <=> Folate + 2 NADH + 2 H+ (R00937, EC 1.5.1.3). Catalysed by dihydrofolate reductase: dhfR.
* Folate => Tetrahydrofolate. Tetrahydrofolate + 2 NADP+ <=> Folate + 2 NADPH + 2 H+ (R00940, EC 1.5.1.3). Catalysed by dihydrofolate reductase: dhfR.
* Folate <=> Dihydrofolate. Dihydrofolate + NAD+ <=> Folate + NADH + H+ (R02235, EC 1.5.1.3). Catalysed by dihydrofolate reductase: dhfR.
* Folate <=> Dihydrofolate. Dihydrofolate + NADP+ <=> Folate + NADPH + H+ (R02236, EC 1.5.1.3). Catalysed by dihydrofolate reductase: dhfR.

Other genes on the map
* lpdA (SMA_0799): Dihydrolipoamide dehydrogenase of acetoin dehydrogenase [K00382; EC 1.8.1.4]

This pathway is One carbon pool by folate - Streptococcus macedonicus.
KEGG pathway smn00670
Class: Metabolism > Metabolism of cofactors and vitamins

Modules complete in this genome
* C1-unit interconversion, prokaryotes (M00140)
